Organism: Rhodococcus wratislaviensis. Proteins placed by automatic annotation (unreviewed entries).

Sub-pathway: 1,4-dihydroxy-2-naphthoate from chorismate
Step 2 of 7: 2-succinyl-5-enolpyruvyl-6-hydroxy-3-cyclohexene-1-carboxylic-acid synthase (EC 2.2.1.9). Genes: menD (Rhow_007396, A0A402CI75)
  isochorismate + 2-oxoglutarate + H(+) = 5-enolpyruvoyl-6-hydroxy-2-succinyl-cyclohex-3-ene-1-carboxylate + CO2 [RHEA:25593]
Step 4 of 7: o-succinylbenzoate synthase (EC 4.2.1.113). Genes: menC (Rhow_007400, A0A402CI36)
  (1R,6R)-6-hydroxy-2-succinyl-cyclohexa-2,4-diene-1-carboxylate = 2-succinylbenzoate + H2O [RHEA:10196]
Step 6 of 7: 1,4-dihydroxy-2-naphthoyl-CoA synthase (EC 4.1.3.36). Genes: menB (Rhow_002685, A0A402C6C6), menB (Rhow_004869, A0A402CC34), menB (Rhow_004879, A0A402CC44), menB (Rhow_007402, A0A402CI32)
  2-succinylbenzoyl-CoA + H(+) = 1,4-dihydroxy-2-naphthoyl-CoA + H2O [RHEA:26562]

Pathway: 1,4-dihydroxy-2-naphthoate biosynthesis (quinol/quinone metabolism) in Rhodococcus wratislaviensis.
